Agaribacterium sp. ZY112

Carbohydrate-active enzymes of this genome, by CAZy family (locus or protein name [GenBank protein]).
Taxonomy ID: 3233574
Lineage: cellular organisms; Bacteria; Pseudomonadati; Pseudomonadota; Gammaproteobacteria; Cellvibrionales; Cellvibrionaceae; Agaribacterium; unclassified Agaribacterium
Glycoside Hydrolases (GH) in 91 proteins; GlycosylTransferases (GT) in 41 proteins; Polysaccharide Lyases (PL) in 3 proteins; Carbohydrate Esterases (CE) in 5 proteins; Carbohydrate-Binding Modules (CBM) in 61 proteins

GH2 (5): AB1S55_15305 [XEM46382.1]; AB1S55_16985 [XEM46703.1]; AB1S55_15740 [XEM46462.1]; AB1S55_10045 [XEM45378.1]; AB1S55_11700 [XEM45696.1]
GH3 (4): AB1S55_12425 (NagZ) [XEM45833.1]; AB1S55_06100 [XEM48227.1]; AB1S55_03265 [XEM47681.1]; AB1S55_02680 (BglX) [XEM47564.1]
GH5 (1): AB1S55_11125 [XEM45583.1]
GH5+CBM2 (1): AB1S55_11365 (fragment) [XEM45631.1]
GH9+CBM3+CBM2 (1): AB1S55_11140 [XEM45586.1]
GH13 (1): AB1S55_03130 [XEM47654.1]
GH16 (6): AB1S55_05470 [XEM48106.1]; AB1S55_02925 [XEM47613.1]; AB1S55_02625 [XEM47553.1]; AB1S55_02605 [XEM47549.1]; AB1S55_00180 [XEM47073.1]; AB1S55_06540 [XEM48314.1]
GH16+CBM13 (3): AB1S55_01130 [XEM47259.1]; AB1S55_18030 [XEM46908.1]; AB1S55_12200 [XEM45792.1]
GH16+CBM6+CBM6 (3): AB1S55_00175 [XEM47072.1]; AB1S55_15745 [XEM46463.1]; AB1S55_13825 [XEM46099.1]
GH16+CBM6+CBM6+CBM6 (1): AB1S55_17365 [XEM46777.1]
GH16+CBMnc (1): AB1S55_09875 [XEM45344.1]
GH23 (4): AB1S55_13865 (MltF) [XEM46107.1]; AB1S55_16680 [XEM46644.1]; AB1S55_07780 [XEM48556.1]; AB1S55_13425 [XEM46024.1]
GH23+CBM50+CBM50+CBM50 (1): AB1S55_13210 [XEM45984.1]
GH29 (1): AB1S55_09950 [XEM45359.1]
GH43 (1): AB1S55_11725 [XEM45701.1]
GH50 (9): AB1S55_04625 [XEM47940.1]; AB1S55_06175 [XEM48242.1]; AB1S55_09655 [XEM45302.1]; AB1S55_09765 [XEM45324.1]; AB1S55_09965 [XEM45362.1]; AB1S55_06535 [XEM48313.1]; AB1S55_02755 [XEM47579.1]; AB1S55_06155 [XEM48238.1]; AB1S55_02610 [XEM47550.1]
GH73 (1): AB1S55_14700 (FlgJ) [XEM46268.1]
GH77 (1): AB1S55_18135 (MalQ) [XEM46929.1]
GH82+CBM13+CBM6 (1): AB1S55_11820 [XEM45720.1]
GH86 (4): AB1S55_18565 [XEM47008.1]; AB1S55_02425 [XEM47513.1]; AB1S55_00535 [XEM47141.1]; AB1S55_02255 [XEM47479.1]
GH86+CBM101 (1): AB1S55_09740 [XEM45319.1]
GH86+CBM101+CBM101+CBM101+CBM101+CBM101 (1): AB1S55_09725 [XEM45316.1]
GH86+CBM6+CBM6 (1): AB1S55_06130 [XEM48233.1]
GH86+CBM6+CBM6+CBM6 (3): AB1S55_02665 [XEM47561.1]; AB1S55_11740 [XEM45704.1]; AB1S55_02580 [XEM47544.1]
GH86+CBM99 (1): AB1S55_18035 [XEM46909.1]
GH94 (1): AB1S55_11100 [XEM45578.1]
GH96 (1): AB1S55_15570 [XEM46433.1]
GH102 (1): AB1S55_05575 [XEM48126.1]
GH103 (1): AB1S55_10960 [XEM45555.1]
GH105 (1): AB1S55_16790 [XEM46666.1]
GH117 (6): AB1S55_12255 [XEM45803.1]; AB1S55_06180 [XEM48243.1]; AB1S55_02595 [XEM47547.1]; AB1S55_12760 (fragment) [XEM45895.1]; AB1S55_02590 [XEM47546.1]; AB1S55_03260 [XEM47680.1]
GH118 (1): AB1S55_18640 [XEM47023.1]
GH150 (1): AB1S55_11410 [XEM45640.1]
GH154 (1): AB1S55_09885 [XEM45346.1]
GH167 (1): AB1S55_09925 [XEM45354.1]
GH167+CBM47+CBM13+CBM6 (1): AB1S55_10095 [XEM45388.1]
GH178 (1): AB1S55_02335 [XEM47495.1]
GHnc (3): AB1S55_01625 [XEM47355.1]; AB1S55_15210 [XEM46366.1]; AB1S55_12300 [XEM45810.1]
GT1 (2): AB1S55_14155 [XEM46162.1]; AB1S55_17140 [XEM46734.1]
GT2 (10): AB1S55_13450 [XEM46029.1]; AB1S55_16340 [XEM46578.1]; AB1S55_12025 [XEM45757.1]; AB1S55_07685 [XEM48539.1]; AB1S55_10545 [XEM45474.1]; AB1S55_18100 [XEM46922.1]; AB1S55_16360 [XEM46582.1]; AB1S55_10540 [XEM45473.1]; AB1S55_17150 [XEM46736.1]; AB1S55_01975 [XEM47423.1]
GT4 (9): AB1S55_12065 [XEM45765.1]; AB1S55_16345 [XEM46579.1]; AB1S55_14820 [XEM46291.1]; AB1S55_12030 [XEM45758.1]; AB1S55_10550 [XEM45475.1]; AB1S55_06505 [XEM48307.1]; AB1S55_10520 [XEM45469.1]; AB1S55_02325 [XEM47493.1]; AB1S55_16350 [XEM46580.1]
GT4+GT4 (1): AB1S55_12070 [XEM45766.1]
GT5 (1): AB1S55_18110 [XEM46924.1]
GT9 (1): AB1S55_09525 [XEM45278.1]
GT19 (1): AB1S55_09300 (LpxB) [XEM48846.1]
GT26 (1): AB1S55_16040 [XEM46522.1]
GT28 (1): AB1S55_08055 (MurG) [XEM48607.1]
GT30 (1): AB1S55_06730 (WaaA) [XEM48351.1]
GT32 (1): AB1S55_08700 [XEM48729.1]
GT35 (1): AB1S55_18120 [XEM46926.1]
GT51 (2): AB1S55_05370 (PbpC) [XEM48086.1]; AB1S55_01080 [XEM47250.1]
GT81 (1): AB1S55_03125 [XEM47653.1]
GT119 (2): AB1S55_07110 (RodA) [XEM48426.1]; AB1S55_08050 (FtsW) [XEM48606.1]
GTnc (4): AB1S55_07680 [XEM48538.1]; AB1S55_16365 [XEM46583.1]; AB1S55_12040 [XEM45760.1]; AB1S55_17030 [XEM46712.1]
GTnc+GT4 (1): AB1S55_16055 [XEM46525.1]
PL14+CBM6+CBM6 (1): AB1S55_00495 [XEM47133.1]
PL31 (1): AB1S55_15295 [XEM46380.1]
CE2 (1): AB1S55_00430 [XEM47122.1]
CE9 (1): AB1S55_02155 (NagA) [XEM47459.1]
CE11 (2): AB1S55_02130 (LpxC) [XEM47454.1]; AB1S55_08085 (LpxC) [XEM48613.1]
CBM2 (2): AB1S55_17955 [XEM46893.1]; AB1S55_17960 [XEM46894.1]
CBM2+GH5 (3): AB1S55_06500 [XEM48306.1]; AB1S55_11135 [XEM45585.1]; AB1S55_01180 [XEM47269.1]
CBM6 (3): AB1S55_00405 [XEM47117.1]; AB1S55_10585 [XEM45482.1]; AB1S55_17775 [XEM46857.1]
CBM6+CBM6 (1): AB1S55_11610 [XEM45678.1]
CBM6+CBM6+CBM57 (1): AB1S55_16965 [XEM46699.1]
CBM6+CBM6+CBM6 (1): AB1S55_17935 [XEM46889.1]
CBM6+CBM6+CBM6+CBM6+GH96 (1): AB1S55_11635 [XEM45683.1]
CBM6+CBM6+CBM6+GH117 (1): AB1S55_02180 [XEM47464.1]
CBM6+CBM6+CBM6+GH96 (2): AB1S55_11630 [XEM45682.1]; AB1S55_08200 [XEM48635.1]
CBM6+CBM6+GH96 (1): AB1S55_11625 [XEM45681.1]
CBM6+CEnc (1): AB1S55_10065 [XEM45382.1]
CBM6+GH117 (1): AB1S55_09730 [XEM45317.1]
CBM6+GH16 (1): AB1S55_09735 [XEM45318.1]
CBM6+GH86 (1): AB1S55_13560 [XEM46051.1]
CBM6+PL29 (1): AB1S55_03700 [XEM47760.1]
CBM13 (1): AB1S55_11735 [XEM45703.1]
CBM13+GH118 (1): AB1S55_01590 [XEM47348.1]
CBM48+GH13 (2): AB1S55_18125 (GlgX) [XEM46927.1]; AB1S55_18130 (GlgB) [XEM46928.1]
CBM50 (4): AB1S55_15170 [XEM46358.1]; AB1S55_07445 [XEM48492.1]; AB1S55_00975 [XEM47229.1]; AB1S55_04005 [XEM47820.1]
CBM51 (1): AB1S55_18105 [XEM46923.1]
CBM66+CBM66 (1): AB1S55_11325 [XEM45623.1]
CBM88+CBM6+CBM6 (1): AB1S55_05465 [XEM48105.1]
CBM101 (1): AB1S55_06910 [XEM48387.1]
CBM101+CBM101 (1): AB1S55_11830 [XEM45722.1]